# Pinene, camphor and geraniol degradation - Candidatus Bathyarchaeota archaeon BA2
KEGG pathway barb00907
Organism: Candidatus Bathyarchaeota archaeon BA2 (Prokaryotes > Archaea > Bathyarchaeota > unclassified Bathyarchaeota)
Derived from the reference map by orthology, which does not show that the pathway is active here.
Only part of this genome's gene assignments is listed here.
Class: Metabolism > Metabolism of terpenoids and polyketides

[Reactions]
7-Methyl-3-oxo-6-octenoyl-CoA => 5-Methylhex-4-enoyl-CoA. 7-Methyl-3-oxo-6-octenoyl-CoA + CoA <=> 5-Methylhex-4-enoyl-CoA + Acetyl-CoA (R08091, EC 2.3.1.16). Catalysed by acetyl-CoA acyltransferase: AOA66_0868.
5-Methyl-3-oxo-4-hexenoyl-CoA => 3-Methylcrotonyl-CoA. 5-Methyl-3-oxo-4-hexenoyl-CoA + CoA <=> 3-Methylcrotonyl-CoA + Acetyl-CoA (R08095, EC 2.3.1.16). Catalysed by acetyl-CoA acyltransferase: AOA66_0868.
